Organism: Salmo salar. Proteins placed by automatic annotation (unreviewed entries).

Sub-pathway: acetoacetate from (S)-3-hydroxy-3-methylglutaryl-CoA
Step 1 of 1: hydroxymethylglutaryl-CoA lyase (EC 4.1.3.4). Genes: HMGCL (B5X1D9), hmgcl (A0A1S3NAY1), hmgcll1 (A0A1S3Q6R3), LOC106610807 (A0A1S3SNG0), LOC106613523 (A0A1S3T428)
  (3S)-3-hydroxy-3-methylglutaryl-CoA = acetoacetate + acetyl-CoA [RHEA:24404]

Not placed at a step:
Other members. Genes: hmgcll1 (A0A1S3Q6M8)

Pathway: (S)-3-hydroxy-3-methylglutaryl-CoA degradation (metabolic intermediate metabolism) in Salmo salar.
